L-cysteine biosynthesis in Ornithinimicrobium avium

Class: Amino-acid biosynthesis. Proteins placed by automatic annotation (unreviewed entries).

Sub-pathway: L-cysteine from L-homocysteine and L-serine
Step 1 of 2: cystathionine beta-synthase (EC 4.2.1.22). Genes: DV701_08785 (A0A345NSK6)
  L-homocysteine + L-serine = L,L-cystathionine + H2O [RHEA:10112]

Sub-pathway: L-cysteine from L-serine
Step 2 of 2: cysteine synthase (EC 2.5.1.47). Genes: DV701_01495 (A0A345NS04)
  O-acetyl-L-serine + hydrogen sulfide = L-cysteine + acetate [RHEA:14829]
